Beta-carotene biosynthesis in Colletotrichum asianum

Class: Carotenoid biosynthesis. Proteins placed by automatic annotation (unreviewed entries).

Member: lycopene beta-cyclase (EC 5.5.1.19); 15-cis-phytoene synthase (EC 2.5.1.32). Genes: GQ607_014712 (A0A8H3W2R4)
  gamma-carotene = all-trans-beta-carotene [RHEA:32239]
  all-trans-lycopene = gamma-carotene [RHEA:32219]
  2 (2E,6E,10E)-geranylgeranyl diphosphate = 15-cis-phytoene + 2 diphosphate [RHEA:34475]
